L-methionine biosynthesis via salvage pathway in Geovibrio thiophilus

Class: Amino-acid biosynthesis. Proteins placed by automatic annotation (unreviewed entries).

Sub-pathway: L-methionine from S-methyl-5-thio-alpha-D-ribose 1-phosphate
Step 1 of 6: S-methyl-5-thioribose-1-phosphate isomerase (EC 5.3.1.23). Genes: mtnA (EP073_06960, A0A410JYA4)
  5-(methylsulfanyl)-alpha-D-ribose 1-phosphate = 5-(methylsulfanyl)-D-ribulose 1-phosphate [RHEA:19989]
